S-adenosylmethioninamine biosynthesis in Hippea maritima DSM 10411

Class: Amine and polyamine biosynthesis. Proteins placed by automatic annotation (unreviewed entries).

Sub-pathway: S-adenosylmethioninamine from S-adenosyl-L-methionine
Step 1 of 1: adenosylmethionine decarboxylase (EC 4.1.1.50). Genes: speH (Hipma_0370, F2LTM2)
  S-adenosyl-L-methionine + H(+) = S-adenosyl 3-(methylsulfanyl)propylamine + CO2 [RHEA:15981]
